TRNA-queuosine biosynthesis in Anoxybacillus pushchinoensis

Class: tRNA modification. Proteins placed by automatic annotation (unreviewed entries).

Member: preQ1 synthase (EC 1.7.1.13). Genes: queF (SAMN05216169_10633, A0A1I0U0B3)
  7-aminomethyl-7-carbaguanine + 2 NADP(+) = 7-cyano-7-carbaguanine + 2 NADPH + 3 H(+) [RHEA:13409]
Member: tRNA-guanosine(34) preQ1 transglycosylase (EC 2.4.2.29). Genes: tgt (SAMN05216169_101739, A0A1I0T916)
  7-aminomethyl-7-carbaguanine + guanosine(34) in tRNA = 7-aminomethyl-7-carbaguanosine(34) in tRNA + guanine [RHEA:24104]
Member: S-adenosylmethionine:tRNA ribosyltransferase-isomerase (EC 2.4.99.17). Genes: queA (SAMN05216169_101738, A0A1I0T932)
  7-aminomethyl-7-carbaguanosine(34) in tRNA + S-adenosyl-L-methionine = epoxyqueuosine(34) in tRNA + adenine + L-methionine + 2 H(+) [RHEA:32155]
Member: epoxyqueuosine reductase (EC 1.17.99.6). Genes: queG (SAMN05216169_104523, A0A1I0TU10)
  epoxyqueuosine(34) in tRNA + AH2 = queuosine(34) in tRNA + A + H2O [RHEA:32159]
